Nitrogen metabolism - Candidatus Profftia tarda
KEGG pathway ptf00910
Organism: Candidatus Profftia tarda (Prokaryotes > Bacteria > Enterobacteria > Profftia)
The steps and any description are KEGG's general ones. This genome's genes are matched to them by orthology.
Only part of this genome's gene assignments is listed here.
Class: Metabolism > Energy metabolism

The biological process of the nitrogen cycle is a complex interplay among different microorganisms catalyzing different reactions, where nitrogen is found in various oxidation states ranging from +5 in nitrate to -3 in ammonia. The core nitrogen cycle involves four reduction pathways and two oxidation pathways. Nitrogen fixation is the process of reducing atmospheric molecular nitrogen to ammonia, a biologically useful reduced form incorporated into amino acids and other vital compounds. The ability of fixing atmospheric nitrogen by the nitrogenase enzyme complex is present in restricted prokaryotes (diazotrophs). The other reduction pathways are assimilatory nitrate reduction and dissimilatory nitrate reduction both for conversion to ammonia, and denitrification. Denitrification is a respiration in which nitrate or nitrite is reduced as a terminal electron acceptor under low oxygen or anoxic conditions, producing gaseous nitrogen compounds (N2, NO and N2O) to the atmosphere. The two oxidation pathways are nitrification and anaerobic ammonium oxidation (anammox). Nitrification is the oxidation of ammonia (NH3) with oxygen into nitrite followed by the oxidation of nitrite into nitrate. The first step is performed by ammonia-oxidizing microorganisms (e.g., Nitrosomonas and Nitrosococcus) and the second step by nitrite-oxidizing microorganisms (e.g., Nitrobacter). Anammox is a biochemical process of oxidizing ammonium (NH4+) into dinitrogen gas (N2) using nitrite as an electron acceptor. It occurs in the anammoxosome, a membrane bound compartment inside the cytoplasm, of anammox bacteria (e.g., Planctomycetes).

Reactions:
  HCO3- + Cyanate => Carbamate. Cyanate + H+ + HCO3- <=> CO2 + Carbamate (R03546, EC 4.2.1.104). Catalysed by cyanate lyase: cynS (PROFFT_A_02160).
